# Caffeine metabolism - Tyto alba (Barn owl)
KEGG pathway tala00232
Organism: Tyto alba (Barn owl) (Eukaryotes > Animals > Birds > Strigiformes)
Genes are placed on KEGG's reference pathway by orthology. The organism may not use every step.
Class: Metabolism > Biosynthesis of other secondary metabolites

Reactions
* 1-Methylxanthine => 1-Methyluric acid. 1-Methylxanthine + H2O + Oxygen <=> 1-Methyluric acid + Hydrogen peroxide (R07942, EC 1.17.3.2). Catalysed by xanthine dehydrogenase/oxidase: XDH (104360092).
* 1,7-Dimethylxanthine <=> 5-Acetylamino-6-formylamino-3-methyluracil (R07940, EC 2.3.1.5). Catalysed by arylamine N-acetyltransferase: 104357345, 104357346, 104357347.
* 1,7-Dimethylxanthine => 1,7-Dimethyluric acid. 1,7-Dimethylxanthine + Oxygen + H2O <=> 1,7-Dimethyluric acid + Hydrogen peroxide (R07977, EC 1.17.3.2). Catalysed by xanthine dehydrogenase/oxidase: XDH.
* Theobromine => 3,7-Dimethyluric acid. Theobromine + H2O + Oxygen <=> 3,7-Dimethyluric acid + Hydrogen peroxide (R07978, EC 1.17.3.2). Catalysed by xanthine dehydrogenase/oxidase: XDH.
* 7-Methylxanthine => 7-Methyluric acid. 7-Methylxanthine + Oxygen + H2O <=> 7-Methyluric acid + Hydrogen peroxide (R07979, EC 1.17.3.2). Catalysed by xanthine dehydrogenase/oxidase: XDH.
